Organism: Gossypium hirsutum
Source: MapMan bin assignment (PLAZA 5.0)

Bridging factor (4):
Gohir.A10G160500, Gohir.A05G341700, Gohir.D04G079800, Gohir.D10G085100

Retrotranslocase (9):
Gohir.D12G199500, Gohir.A06G147700, Gohir.D06G153500, Gohir.D05G046700, Gohir.A05G045000, Gohir.D05G172100, Gohir.D08G264700, Gohir.A05G168900, Gohir.A08G243800

MapMan bin: Protein homeostasis > ubiquitin-proteasome system > membrane-associated protein degradation > ER-associated protein degradation (ERAD) > substrate extraction
Identifier: 19.2.4.2.2
Parent bin: Protein homeostasis > ubiquitin-proteasome system > membrane-associated protein degradation > ER-associated protein degradation (ERAD)
Child terms with annotated genes: Protein homeostasis > ubiquitin-proteasome system > membrane-associated protein degradation > ER-associated protein degradation (ERAD) > substrate extraction > substrate-to-CDC48 bridging factor (PUX1) (4); Protein homeostasis > ubiquitin-proteasome system > membrane-associated protein degradation > ER-associated protein degradation (ERAD) > substrate extraction > membrane protein retrotranslocase (DFM1) (9)
